Ubiquinone and other terpenoid-quinone biosynthesis - Legionella fallonii
KEGG pathway lfa00130
Organism: Legionella fallonii (Prokaryotes > Bacteria > other Gammaproteobacteria > Legionella)
Derived from the reference map by orthology, which does not show that the pathway is active here.
Class: Metabolism > Metabolism of cofactors and vitamins

Ubiquinone (UQ), also called coenzyme Q, and plastoquinone (PQ) are electron carriers in oxidative phosphorylation and photosynthesis, respectively. The quinoid nucleus of ubiquinone is derived from the shikimate pathway; 4-hydroxybenzoate is directly formed from chorismate in bacteria, while it can be formed from either chorismate or tyrosine in yeast. The following biosynthesis of terpenoid moiety involves reactions of prenylation, decarboxylation, and three hydroxylations alternating with three methylations. The order of these reactions are somewhat different between bacteria and yeast. Phylloquinone (vitamin K1), menaquinone (vitamin K2), and tocopherol (vitamin E) are fat-soluble vitamins. Phylloquinone is a compound present in all photosynthetic plants serving as a cofactor for photosystem I-mediated electron transport. Menaquinone is an obligatory component of the electron-transfer pathway in bacteria.

## Ubiquinone biosynthesis, prokaryotes, chorismate (+ polyprenyl-PP) => ubiquinol (module M00117, partly present)
Step 1: Chorismate <=> 4-Hydroxybenzoate. Reaction R01302. No gene is listed for this step.
Step 2: 4-Hydroxybenzoate + all-trans-Polyprenyl diphosphate => 4-Hydroxy-3-polyprenylbenzoate. all-trans-Polyprenyl diphosphate + 4-Hydroxybenzoate <=> 4-Hydroxy-3-polyprenylbenzoate + Diphosphate (R05000, EC 2.5.1.39). Catalysed by 4-hydroxybenzoate polyprenyltransferase: ubiA (LFA_1377).
Step 3: 4-Hydroxy-3-polyprenylbenzoate => 2-Polyprenylphenol. 2-Polyprenylphenol + CO2 <=> 4-Hydroxy-3-polyprenylbenzoate (R04985, EC 4.1.1.98). Catalysed by 4-hydroxy-3-polyprenylbenzoate decarboxylase: ubiD (LFA_3705); flavin prenyltransferase: ubiX (LFA_3614).
Step 4: 2-Polyprenylphenol => 2-Polyprenyl-6-hydroxyphenol. 2-Polyprenylphenol + NADPH + H+ + Oxygen <=> 2-Polyprenyl-6-hydroxyphenol + NADP+ + H2O (R08768, EC 1.14.13.240). Catalysed by 2-polyprenylphenol 6-hydroxylase: LFA_0103.
Step 5: 2-Polyprenyl-6-hydroxyphenol => 2-Polyprenyl-6-methoxyphenol. 2-Polyprenyl-6-hydroxyphenol + S-Adenosyl-L-methionine <=> 2-Polyprenyl-6-methoxyphenol + S-Adenosyl-L-homocysteine (R08769, EC 2.1.1.222). Catalysed by 2-polyprenyl-6-hydroxyphenyl methylase / 3-demethylubiquinone-9 3-methyltransferase: ubiG (LFA_1709).
Step 6: 2-Polyprenyl-6-methoxyphenol => 2-Methoxy-6-all-trans-polyprenyl-1,4-benzoquinol. 2-Polyprenyl-6-methoxyphenol + Oxygen <=> 2-Methoxy-6-all-trans-polyprenyl-1,4-benzoquinol + H2O (R12658, EC 1.14.13.-). Catalysed by 2-octaprenyl-6-methoxyphenol hydroxylase: LFA_0102.
Step 7: 2-Methoxy-6-all-trans-polyprenyl-1,4-benzoquinol => 5-Methoxy-2-methyl-3-(all-trans-polyprenyl)benzene-1,4-diol. S-Adenosyl-L-methionine + 2-Methoxy-6-all-trans-polyprenyl-1,4-benzoquinol <=> S-Adenosyl-L-homocysteine + 5-Methoxy-2-methyl-3-(all-trans-polyprenyl)benzene-1,4-diol (R09737, EC 2.1.1.201). Catalysed by demethylmenaquinone methyltransferase / 2-methoxy-6-polyprenyl-1,4-benzoquinol methylase: ubiE (LFA_3640).
Step 8: 5-Methoxy-2-methyl-3-(all-trans-polyprenyl)benzene-1,4-diol => 3-Demethylubiquinol. 5-Methoxy-2-methyl-3-(all-trans-polyprenyl)benzene-1,4-diol + Reduced acceptor + Oxygen <=> 3-Demethylubiquinol + Acceptor + H2O (R12067, EC 1.14.99.60). Catalysed by 3-demethoxyubiquinol 3-hydroxylase: coq (LFA_0034).
Step 9: 3-Demethylubiquinol => Ubiquinol. S-Adenosyl-L-methionine + 3-Demethylubiquinol <=> S-Adenosyl-L-homocysteine + Ubiquinol (R12657, EC 2.1.1.64). Catalysed by 2-polyprenyl-6-hydroxyphenyl methylase / 3-demethylubiquinone-9 3-methyltransferase: ubiG.

## Further reactions
  1,4-Dihydroxy-2-naphthoyl-CoA => 1,4-Dihydroxy-2-naphthoate. 1,4-Dihydroxy-2-naphthoyl-CoA + H2O <=> 1,4-Dihydroxy-2-naphthoate + CoA (R07262, EC 3.1.2.28). Catalysed by 1,4-dihydroxy-2-naphthoyl-CoA hydrolase: ydiI (LFA_3451).
  Demethylmenaquinol => Menaquinol. Demethylmenaquinol + S-Adenosyl-L-methionine <=> Menaquinol + S-Adenosyl-L-homocysteine (R09736, EC 2.1.1.163). Catalysed by demethylmenaquinone methyltransferase / 2-methoxy-6-polyprenyl-1,4-benzoquinol methylase: ubiE.
  Links 2-Polyprenyl-3-methyl-6-methoxy-1,4-benzoquinone and 2-Polyprenyl-3-methyl-5-hydroxy-6-methoxy-1,4-benzoquinone. 2-Polyprenyl-3-methyl-6-methoxy-1,4-benzoquinone + Reduced acceptor + Oxygen <=> 2-Polyprenyl-3-methyl-5-hydroxy-6-methoxy-1,4-benzoquinone + Acceptor + H2O (R08775, EC 1.14.13.-). Catalysed by 3-demethoxyubiquinol 3-hydroxylase: coq.
  3-(4-Hydroxyphenyl)pyruvate => Homogentisate. 3-(4-Hydroxyphenyl)pyruvate + Oxygen <=> Homogentisate + CO2 (R02521, EC 1.13.11.27). Catalysed by 4-hydroxyphenylpyruvate dioxygenase: lly (LFA_2852).
  2-Polyprenyl-6-methoxyphenol + Oxygen <=> 2-Polyprenyl-6-methoxy-1,4-benzoquinone + H2O (R08773, EC 1.14.13.-). Catalysed by 2-octaprenyl-6-methoxyphenol hydroxylase: LFA_0102.
  2-Polyprenyl-6-methoxy-1,4-benzoquinone + S-Adenosyl-L-methionine <=> 2-Polyprenyl-3-methyl-6-methoxy-1,4-benzoquinone + S-Adenosyl-L-homocysteine (R08774). Catalysed by demethylmenaquinone methyltransferase / 2-methoxy-6-polyprenyl-1,4-benzoquinol methylase: ubiE.
